Organism: Aquilegia oxysepala
Source: MapMan bin assignment (PLAZA 5.0)

Genes assigned to this bin (1):
- Aqoxy7G02607

MapMan bin: Cell wall organisation > sporopollenin > biosynthesis > acyl-CoA synthetase (ACS5)
Identifier: 21.8.1.3
Parent bin: Cell wall organisation > sporopollenin > biosynthesis
